Organism: Thermaerobacter subterraneus DSM 13965. Proteins placed by automatic annotation (unreviewed entries).

Sub-pathway: CO(2) and NH(3) from carbamoyl phosphate
Step 1 of 1: carbamate kinase (EC 2.7.2.2). Genes: ThesuDRAFT_01379 (K6PRQ4)
  hydrogencarbonate + NH4(+) + ATP = carbamoyl phosphate + ADP + H2O + H(+) [RHEA:10152]

Pathway: carbamoyl phosphate degradation (metabolic intermediate metabolism) in Thermaerobacter subterraneus DSM 13965.
